Flagellar assembly - Psychrobacter cibarius
KEGG pathway pcia02040
Organism: Psychrobacter cibarius (Prokaryotes > Bacteria > other Gammaproteobacteria > Psychrobacter)
Genes are placed on KEGG's reference pathway by orthology. The organism may not use every step.
Class: Cellular Processes > Cell motility

[Genes]
* Q6344_11335: transporter substrate-binding domain-containing protein [K02424]
* rpoD (Q6344_05845): RNA polymerase sigma factor RpoD [K03086]
* Q6344_01375: RNA polymerase factor sigma-54 [K03092]
